Pyrimidine synthesis in Methylobacterium populi BJ001
Subsystem of AGORA2 Methylobacterium populi BJ001, a genome-scale metabolic model of Methylobacterium populi BJ001, version 2.01. It holds 10 reactions and 16 genes.
Reactions are grouped by the subsystem they have in other AGORA2 strains.

- 2 ATP + L-glutamine + H2O + Bicarbonate -> 2 ADP + Carbamoyl phosphate + L-glutamate + 2 H+ + phosphate in the cytoplasm. Carbamoyl-Phosphate Synthase (Glutamine-Hydrolysing) (EC 6.3.5.5), encoded by 441620.7.1061_1.peg or 441620.7.620_4.peg.
- L-aspartate + Carbamoyl phosphate -> N-Carbamoyl-L-aspartate + H+ + phosphate in the cytoplasm. aspartate carbamoyltransferase (EC 2.1.3.2), encoded by 441620.7.3570_5.peg.
- (S)-dihydroorotate + H2O <-> N-Carbamoyl-L-aspartate + H+ in the cytoplasm. Dihydroorotase (EC 3.5.2.3), encoded by 441620.7.3571_6.peg or 441620.7.4848_6.peg.
- ATP + L-glutamine + H2O + UTP -> ADP + CTP + L-glutamate + 2 H+ + phosphate in the cytoplasm. CTP Synthase (Glutamine) (EC 6.3.4.2), encoded by 441620.7.5227_19.peg.
- (S)-dihydroorotate + Ubiquinone-8 -> Orotate + Ubiquinol-8 in the cytoplasm. dihydoorotic acid dehydrogenase (quinone8) (EC 1.3.5.2), encoded by 441620.7.2109_7.peg.
- Orotate + 5-Phospho-alpha-D-ribose 1-diphosphate -> Orotidine 5-phosphate + Diphosphate in the cytoplasm. Orotidine-5-phosphate pyrophosphate phosphoribosyltransferase (EC 2.4.2.10), encoded by 441620.7.3447_13.peg.
- H+ + Orotidine 5-phosphate -> CO2 + UMP in the cytoplasm. Orotidine-5-Phosphate Decarboxylase (EC 4.1.1.23), encoded by 441620.7.1553_14.peg.
- (S)-dihydroorotate + Menaquinone 8 -> Menaquinol 8 + Orotate in the cytoplasm. dihydroorotic acid (menaquinone-8) (EC 1.3.5.2), encoded by 441620.7.2109_7.peg.
- GTP + Thymidine -> dTMP + GDP + H+ in the cytoplasm. thymidine kinase GTPThymidine (EC 2.7.1.21), no gene assigned.
- alpha-D-Ribose 5-phosphate + uracil <-> H2O + Pseudouridine 5-phosphate in the cytoplasm. yUMP synthetase (EC 4.2.1.70), encoded by ((g.1485.peg.3842 or g.1485.peg.433) and g.1485.peg.2103) or (g.1485.peg.1865 and unknown gene and (g.1485.peg.2627 or g.1485.peg.3223) and unknown genes and g.1485.peg.5203).

Genes: 441620.7.3570_5.peg, 441620.7.1061_1.peg, 441620.7.620_4.peg, 441620.7.5227_19.peg, 441620.7.2109_7.peg, 441620.7.3571_6.peg, 441620.7.4848_6.peg, 441620.7.1553_14.peg, 441620.7.3447_13.peg, g.1485.peg.3842, g.1485.peg.433, g.1485.peg.2103, g.1485.peg.1865, g.1485.peg.2627, g.1485.peg.3223, g.1485.peg.5203